# Chloroalkane and chloroalkene degradation - Streptomyces chengbuensis
KEGG pathway sche00625
Organism: Streptomyces chengbuensis (Prokaryotes > Bacteria > Actinomycetota > Streptomyces)
Derived from the reference map by orthology, which does not show that the pathway is active here.
Class: Metabolism > Xenobiotics biodegradation and metabolism

Reactions
  Formaldehyde => Formate. Formaldehyde + NAD+ + H2O <=> Formate + NADH + H+ (R00604, EC 1.2.1.46). Catalysed by glutathione-independent formaldehyde dehydrogenase: QRN89_17210.
  Chloroacetaldehyde => Chloroacetic acid. Chloroacetaldehyde + NAD+ + H2O <=> Chloroacetic acid + NADH + H+ (R05286, EC 1.2.1.3). Catalysed by aldehyde dehydrogenase (NAD+): QRN89_03795, QRN89_06690, QRN89_10310, QRN89_19445, QRN89_21715.
  trans-3-Chloro-2-propene-1-ol => trans-3-Chloroallyl aldehyde. trans-3-Chloro-2-propene-1-ol + NAD+ <=> trans-3-Chloroallyl aldehyde + NADH + H+ (R05233, EC 1.1.1.1). Catalysed by S-(hydroxymethyl)glutathione dehydrogenase / alcohol dehydrogenase: QRN89_06685, QRN89_10155; acetaldehyde dehydrogenase / alcohol dehydrogenase: adhE (QRN89_26310); alcohol dehydrogenase, propanol-preferring: QRN89_03465, QRN89_12205, QRN89_34585.
  trans-3-Chloroallyl aldehyde => trans-3-Chloroacrylic acid. trans-3-Chloroallyl aldehyde + H2O <=> trans-3-Chloroacrylic acid + 2 H+ (R05237, EC 1.2.1.3). Catalysed by aldehyde dehydrogenase (NAD+): QRN89_03795, QRN89_06690, QRN89_10310, QRN89_19445, QRN89_21715.
  cis-3-Chloro-2-propene-1-ol => cis-3-Chloroallyl aldehyde. cis-3-Chloro-2-propene-1-ol + NAD+ <=> cis-3-Chloroallyl aldehyde + NADH + H+ (R05234, EC 1.1.1.1). Catalysed by S-(hydroxymethyl)glutathione dehydrogenase / alcohol dehydrogenase: QRN89_06685, QRN89_10155; acetaldehyde dehydrogenase / alcohol dehydrogenase: adhE; alcohol dehydrogenase, propanol-preferring: QRN89_03465, QRN89_12205, QRN89_34585.
  cis-3-Chloroallyl aldehyde => cis-3-Chloroacrylic acid. cis-3-Chloroallyl aldehyde + H2O <=> cis-3-Chloroacrylic acid + 2 H+ (R05238, EC 1.2.1.3). Catalysed by aldehyde dehydrogenase (NAD+): QRN89_03795, QRN89_06690, QRN89_10310, QRN89_19445, QRN89_21715.
